Organism: Clostridium magnum DSM 2767. Proteins placed by automatic annotation (unreviewed entries).

Sub-pathway: (R)-pantoate from 3-methyl-2-oxobutanoate
Step 1 of 2: 3-methyl-2-oxobutanoate hydroxymethyltransferase (EC 2.1.2.11). Genes: panB (CLMAG_48780, A0A162RGE8)
  (6R)-5,10-methylene-5,6,7,8-tetrahydrofolate + 3-methyl-2-oxobutanoate + H2O = 2-dehydropantoate + (6S)-5,6,7,8-tetrahydrofolate [RHEA:11824]
Step 2 of 2: 2-dehydropantoate 2-reductase (EC 1.1.1.169). Genes: panE_1 (CLMAG_41430, A0A161YIZ7), CLMAG_49580 (A0A162R5Q3)
  (R)-pantoate + NADP(+) = 2-dehydropantoate + NADPH + H(+) [RHEA:16233]

Sub-pathway: beta-alanine from L-aspartate
Step 1 of 1: aspartate 1-decarboxylase (EC 4.1.1.11). Genes: panD (CLMAG_20520, A0A162T4Q9)
  L-aspartate + H(+) = beta-alanine + CO2 [RHEA:19497]

Sub-pathway: (R)-pantothenate from (R)-pantoate and beta-alanine
Step 1 of 1: pantoate--beta-alanine ligase (AMP-forming) (EC 6.3.2.1). Genes: panC (CLMAG_48790, A0A161WDU5)
  (R)-pantoate + beta-alanine + ATP = (R)-pantothenate + AMP + diphosphate + H(+) [RHEA:10912]

Pathway: (R)-pantothenate biosynthesis (cofactor biosynthesis) in Clostridium magnum DSM 2767.
